Organism: Fluviicoccus keumensis. Proteins placed by automatic annotation (unreviewed entries).

Sub-pathway: GMP from XMP (L-Gln route)
Step 1 of 1: GMP synthase (glutamine-hydrolyzing) (EC 6.3.5.2). Genes: guaA (EV700_0491, A0A4Q7ZAE4)
  XMP + L-glutamine + ATP + H2O = GMP + L-glutamate + AMP + diphosphate + 2 H(+) [RHEA:11680]

Pathway: GMP biosynthesis (purine metabolism) in Fluviicoccus keumensis.
